MapMan bin: Protein modification > S-glutathionylation > glutaredoxin
Species: Daucus carota
Database: MapMan bin assignment (PLAZA 5.0)
Identifier: 18.8.1
Parent bin: Protein modification > S-glutathionylation

Genes assigned to this bin (43):
DCAR_000548, DCAR_000549, DCAR_002453, DCAR_002454, DCAR_002796, DCAR_002797, DCAR_002798, DCAR_003896, DCAR_004409, DCAR_005845, DCAR_005846, DCAR_005847, DCAR_007731, DCAR_007878, DCAR_012410, DCAR_012411, DCAR_012412, DCAR_012413, DCAR_012414, DCAR_012415, DCAR_012416, DCAR_012417, DCAR_012418, DCAR_013045, DCAR_014492,
DCAR_018351, DCAR_018352, DCAR_018353, DCAR_018354, DCAR_018355, DCAR_020140, DCAR_021708, DCAR_021709, DCAR_024552, DCAR_025985, DCAR_026153, DCAR_027098, DCAR_027099, DCAR_030542, DCAR_030543, DCAR_030544, DCAR_030545, DCAR_031430
